Organism: Brassica napus
Source: PlantRegMap
Method: promoter motif matches that lie in conserved elements or pass the FunTFBS conservation filter

Targets with a functional binding site (FunTFBS) (89):
BnaA01g08370D BnaA01g14260D BnaA01g22760D BnaA01g24690D BnaA01g30340D BnaA01g32140D BnaA01g32150D BnaA02g04040D BnaA02g20330D BnaA02g22560D BnaA02g36360D BnaA03g07000D BnaA03g27600D BnaA03g30840D BnaA03g30850D BnaA03g32660D BnaA03g37040D BnaA03g60610D BnaA05g11080D BnaA05g15360D BnaA06g02080D BnaA06g18700D BnaA06g21710D BnaA07g09450D BnaA07g19980D
BnaA07g19990D BnaA07g26900D BnaA08g11180D BnaA08g18960D BnaA08g18970D BnaA08g24000D BnaA08g24010D BnaA09g04680D BNAA09G25370D BnaA09g53020D BnaA10g22750D BNAANNG16210D BnaAnng17910D BnaAnng36390D BnaAnng36700D BnaAnng36710D BnaC01g16750D BnaC01g18970D BnaC01g18980D BnaC01g27820D BnaC01g32310D BnaC01g32320D BnaC01g39060D BnaC01g39070D BnaC01g40260D
BnaC02g24930D BnaC02g27670D BnaC03g34800D BnaC03g34810D BnaC03g43280D BnaC03g51810D BnaC03g57690D BnaC03g57700D BnaC03g65510D BnaC03g66100D BnaC03g74900D BnaC04g28700D BnaC05g19770D BnaC05g19780D BnaC06g01380D BnaC06g01410D BnaC06g04550D BnaC06g09030D BnaC06g11160D BnaC07g01180D BnaC07g30050D BnaC07g41360D BnaC07g42230D BnaC08g02490D BnaC08g18400D
BnaC08g18550D BnaC08g28130D BnaC08g35590D BnaC08g44250D BnaC09g15120D BnaC09g19030D BnaC09g38230D BnaCnng01440D BnaCnng01610D BnaCnng17310D BnaCnng23520D BnaCnng76480D BnaUnng00910D BnaUnng02910D

Regulon: BnaC05g09630D targets
